Methane metabolism - Chitinophaga caseinilytica KACC 19118
KEGG pathway cnca00680
Organism: Chitinophaga caseinilytica KACC 19118
The steps and any description are KEGG's general ones. This genome's genes are matched to them by orthology.
Only part of this genome's gene assignments is listed here.
Class: Metabolism > Energy metabolism

Methane is metabolized principally by methanotrophs and methanogens in the global carbon cycle. Methanotrophs consume methane as the only source of carbon, while methanogens produce methane as a metabolic byproduct. Methylotrophs, which are microorganisms that can obtain energy for growth by oxidizing one-carbon compounds, such as methanol and methane, are situated between methanotrophs and methanogens. Methanogens can obtain energy for growth by converting a limited number of substrates to methane under anaerobic conditions. Three types of methanogenic pathways are known: CO2 to methane, methanol to methane, and acetate to methane. Methanogens use 2-mercaptoethanesulfonate (CoM; coenzyme M) as the terminal methyl carrier in methanogenesis and have four enzymes for CoM biosynthesis. Coenzyme B-Coenzyme M heterodisulfide reductase (Hdr), requiring for the final reaction steps of methanogenic pathway, is divided into two types: cytoplasmic HdrABC in most methanogens and membrane-bound HdrED in Methanosarcina species. In methanotrophs and methyltrophs methane is oxidized to form formaldehyde, which is at the diverging point for further oxidation to CO2 for energy source and assimilation for biosynthesis. There are three pathways that convert formaldehyde to C2 or C3 compounds: serine pathway, ribulose monophosphate pathway, and xylulose monophosphate pathway. The first two pathways are found in prokaryotes and the third is found in yeast. As a special case of methylotrophs, various amines can be used as carbon sources in trimethylamine metabolism.

Reactions:
* Acetate <=> Acetyl-CoA. ATP + Acetate + CoA <=> AMP + Diphosphate + Acetyl-CoA (R00235, EC 6.2.1.1). Catalysed by acetyl-CoA synthetase: acs (WJU22_03740).
